# Solute transport > carrier-mediated transport > VIT family > iron cation transporter (VTL)

Organism: Eragrostis curvula
Source: MapMan bin assignment (PLAZA 5.0)

Genes assigned to this bin (4):
EJB05_52092, EJB05_56675, EJB05_56674, EJB05_52091

Identifier: 24.2.12.3
Parent bin: Solute transport > carrier-mediated transport > VIT family
